Organism: Solanum tuberosum
Source: PotatoCyc table of 20230103 (computationally predicted pathway/genome database)

Reaction steps:
1. sucrose + H2O => β-D-fructofuranose + D-glucopyranose (EC 3.2.1.26, 3.2.1.48)
   enzyme: sucrose α-glucosidase, encoded by Soltu.DM.01G040550, Soltu.DM.03G036480, Soltu.DM.06G020260, Soltu.DM.08G008810, Soltu.DM.11G006090, Soltu.DM.11G012260, Soltu.DM.11G021450
2. D-glucopyranose + ATP => D-glucopyranose 6-phosphate + ADP + H+ (EC 2.7.1.1, 2.7.1.2)
   enzyme: glucokinase, encoded by Soltu.DM.02G027090, Soltu.DM.04G036520, Soltu.DM.11G019290, Soltu.DM.12G025470
3. α-D-glucose 6-phosphate <=> β-D-fructofuranose 6-phosphate (EC 5.3.1.9)
   enzyme: glucose-6-phosphate isomerase, encoded by Soltu.DM.01G012610, Soltu.DM.04G030730, Soltu.DM.12G030200
4. β-D-fructofuranose + ATP => H+ + β-D-fructofuranose 6-phosphate + ADP (EC 2.7.1.4)
   enzyme: fructokinase, encoded by Soltu.DM.02G026790, Soltu.DM.02G027090, Soltu.DM.03G016430, Soltu.DM.04G036520, Soltu.DM.05G000990, Soltu.DM.06G028540, Soltu.DM.09G001030, Soltu.DM.09G020930, Soltu.DM.10G006860, Soltu.DM.11G016260, Soltu.DM.11G019290
   follows step 1

Genes (22): Soltu.DM.01G040550, Soltu.DM.03G036480, Soltu.DM.06G020260, Soltu.DM.08G008810, Soltu.DM.11G006090, Soltu.DM.11G012260, Soltu.DM.11G021450, Soltu.DM.02G027090, Soltu.DM.04G036520, Soltu.DM.11G019290, Soltu.DM.12G025470, Soltu.DM.01G012610, Soltu.DM.04G030730, Soltu.DM.12G030200, Soltu.DM.02G026790, Soltu.DM.03G016430, Soltu.DM.05G000990, Soltu.DM.06G028540, Soltu.DM.09G001030, Soltu.DM.09G020930, Soltu.DM.10G006860, Soltu.DM.11G016260

Pathway name: sucrose degradation III (sucrose invertase)

Identifier: PWY-621
Synonyms: sucrose mobilization
Pathway class: Sucrose Degradation
Evidence in the reference record: computational

Summary (from the reference record of this pathway):
In plants, sucrose is cleaved by either invertase or sucrose synthase. Invertase activity is found in the cytoplasm, vacuole, and apoplast, whereas sucrose cleavage by sucrose synthase is only found in the cytoplasm. Hexoses derived from sucrose degradation are used to meet the energy and substrate requirements for plant growth or are used in the synthesis of fructans, starch, and cellulose.
